Pathway: Glycerophospholipid metabolism - Methylophilus sp. TWE2
KEGG pathway meu00564
Organism: Methylophilus sp. TWE2 (Prokaryotes > Bacteria > Betaproteobacteria > Methylophilus)
Projected from a reference pathway through KEGG orthologs, so not all of it need apply to this organism.
Class: Metabolism > Lipid metabolism

Phosphatidylethanolamine (PE) biosynthesis, PA => PS => PE (module M00093, complete in this genome):
1. Phosphatidate => CDP-diacylglycerol. CTP + Phosphatidate <=> Diphosphate + CDP-diacylglycerol (R01799, EC 2.7.7.41). Catalysed by phosphatidate cytidylyltransferase: ACJ67_05855.
2. CDP-diacylglycerol => Phosphatidylserine. CDP-diacylglycerol + L-Serine <=> CMP + Phosphatidylserine (R01800, EC 2.7.8.8). Catalysed by CDP-diacylglycerol---serine O-phosphatidyltransferase: ACJ67_03355.
3. Phosphatidylserine => Phosphatidylethanolamine. Phosphatidylserine <=> Phosphatidylethanolamine + CO2 (R02055, EC 4.1.1.65). Catalysed by phosphatidylserine decarboxylase: ACJ67_12285.

Further reactions:
- 1,2-Diacyl-sn-glycerol => Phosphatidate. ATP + 1,2-Diacyl-sn-glycerol <=> ADP + Phosphatidate (R02240, EC 2.7.1.107). Catalysed by diacylglycerol kinase (ATP): ACJ67_13665.
- Phosphatidylcholine => 1-Acyl-sn-glycero-3-phosphocholine. Phosphatidylcholine + H2O <=> 1-Acyl-sn-glycero-3-phosphocholine + Fatty acid (R01315, EC 3.1.1.4). Catalysed by phospholipase A1/A2: ACJ67_04045.
- Phosphatidylcholine => 2-Acyl-sn-glycero-3-phosphocholine. Phosphatidylcholine + H2O <=> 2-Acyl-sn-glycero-3-phosphocholine + Fatty acid (R01316, EC 3.1.1.32). Catalysed by phospholipase A1/A2: ACJ67_04045; cGAMP-activated phospholipase: ACJ67_02120.
- sn-Glycerol 3-phosphate <=> Glycerone phosphate. sn-Glycerol 3-phosphate + NAD+ <=> Glycerone phosphate + NADH + H+ (R00842, EC 1.1.1.94). Catalysed by glycerol-3-phosphate dehydrogenase (NAD(P)+): ACJ67_03650.
- 1-Acyl-sn-glycerol 3-phosphate => Phosphatidate. Phosphatidate + CoA <=> 1-Acyl-sn-glycerol 3-phosphate + Acyl-CoA (R02241, EC 2.3.1.51). Catalysed by 1-acyl-sn-glycerol-3-phosphate acyltransferase: ACJ67_11415, ACJ67_11875.
- sn-Glycerol 3-phosphate <=> Glycerone phosphate. sn-Glycerol 3-phosphate + NADP+ <=> Glycerone phosphate + NADPH + H+ (R00844, EC 1.1.1.94). Catalysed by glycerol-3-phosphate dehydrogenase (NAD(P)+): ACJ67_03650.
- sn-Glycerol 3-phosphate => CDP-glycerol. CTP + sn-Glycerol 3-phosphate <=> Diphosphate + CDP-glycerol (R00856, EC 2.7.7.39). Catalysed by glycerol-3-phosphate cytidylyltransferase: ACJ67_08975.
- sn-Glycerol 3-phosphate => 1-Acyl-sn-glycerol 3-phosphate. Acyl phosphate + sn-Glycerol 3-phosphate <=> 1-Acyl-sn-glycerol 3-phosphate + Orthophosphate (R12241, EC 2.3.1.275). Catalysed by acyl phosphate:glycerol-3-phosphate acyltransferase: ACJ67_12925.
- Phosphatidylserine => 2-Acyl-sn-glycero-3-phosphoserine. Phosphatidylserine + H2O <=> 2-Acyl-sn-glycero-3-phosphoserine + Fatty acid (R04034, EC 3.1.1.32). Catalysed by phospholipase A1/A2: ACJ67_04045; cGAMP-activated phospholipase: ACJ67_02120.
- Ethanolamine <=> Acetaldehyde. Ethanolamine <=> Acetaldehyde + Ammonia (R00749, EC 4.3.1.7). Catalysed by ethanolamine ammonia-lyase large subunit: ACJ67_01980; ethanolamine ammonia-lyase small subunit: ACJ67_01975.
- Phosphatidylethanolamine => 1-Acyl-sn-glycero-3-phosphoethanolamine. Phosphatidylethanolamine + H2O <=> 1-Acyl-sn-glycero-3-phosphoethanolamine + Fatty acid (R02053, EC 3.1.1.4). Catalysed by phospholipase A1/A2: ACJ67_04045.
- Phosphatidylethanolamine => 2-Acyl-sn-glycero-3-phosphoethanolamine. Phosphatidylethanolamine + H2O <=> 2-Acyl-sn-glycero-3-phosphoethanolamine + Fatty acid (R02054, EC 3.1.1.32). Catalysed by phospholipase A1/A2: ACJ67_04045; cGAMP-activated phospholipase: ACJ67_02120.
- 2-Acyl-sn-glycero-3-phosphoethanolamine => Phosphatidylethanolamine. Acyl-[acyl-carrier protein] + 2-Acyl-sn-glycero-3-phosphoethanolamine <=> Acyl-carrier protein + Phosphatidylethanolamine (R04864, EC 2.3.1.40). Catalysed by acyl-[acyl-carrier-protein]-phospholipid O-acyltransferase / long-chain-fatty-acid--[acyl-carrier-protein] ligase: ACJ67_00430.
- Phosphatidylglycerophosphate => Phosphatidylglycerol. Phosphatidylglycerophosphate + H2O <=> Phosphatidylglycerol + Orthophosphate (R02029, EC 3.1.3.27). Catalysed by phosphatidylglycerophosphatase A: ACJ67_04925.
- CDP-diacylglycerol + Phosphatidylglycerol => Cardiolipin. Phosphatidylglycerol + CDP-diacylglycerol <=> Cardiolipin + CMP (R02030, EC 2.7.8.41). Catalysed by cardiolipin synthase (CMP-forming): ACJ67_09025.

Modules complete in this genome:
- Phosphatidylethanolamine (PE) biosynthesis, PA => PS => PE (M00093)
